Entner-Doudoroff pathway in Sphingomonas zeae

Class: Carbohydrate metabolism. Proteins placed by automatic annotation (unreviewed entries).

Member: phosphogluconate dehydratase (EC 4.2.1.12). Genes: edd (HP438_06745, A0A7Y6EGU5)
  6-phospho-D-gluconate = 2-dehydro-3-deoxy-6-phospho-D-gluconate + H2O [RHEA:17277]
